Aminoacyl-tRNA synthetases in Pirellula staleyi DSM 6068

Genome GCF_000025185.1 (Planctomycetota); 22 of 26 orthologous groups present.

- AlaS, Alanyl-tRNA synthetase (COG0013; EC 6.1.1.7): PSTA_RS18825 (WP_012912736.1, 935 aa)
  tRNA(Ala) + L-alanine + ATP = L-alanyl-tRNA(Ala) + AMP + diphosphate
- AsnS, Aspartyl/asparaginyl-tRNA synthetase (COG0017; EC 6.1.1.22): PSTA_RS15545 (WP_012912082.1, 462 aa)
  tRNA(Asn) + L-asparagine + ATP = L-asparaginyl-tRNA(Asn) + AMP + diphosphate + H(+)
- ArgS, Arginyl-tRNA synthetase (COG0018; EC 6.1.1.19): PSTA_RS01100 (WP_012909170.1, 651 aa)
  tRNA(Arg) + L-arginine + ATP = L-arginyl-tRNA(Arg) + AMP + diphosphate
- AspS, Aspartyl-tRNA synthetase (COG0173; EC 6.1.1.12): PSTA_RS23185 (WP_012913607.1, 591 aa)
  tRNA(Asp) + L-aspartate + ATP = L-aspartyl-tRNA(Asp) + AMP + diphosphate
- CysS, Cysteinyl-tRNA synthetase (COG0215; EC 6.1.1.16): PSTA_RS17665 (WP_012912511.1, 515 aa)
  tRNA(Cys) + L-cysteine + ATP = L-cysteinyl-tRNA(Cys) + AMP + diphosphate
- GatA, Asp-tRNAAsn/Glu-tRNAGln amidotransferase A subunit or related amidase (COG0154; EC 6.3.5.7): PSTA_RS19385 (WP_052303712.1, 458 aa), PSTA_RS20755 (WP_012913123.1, 512 aa), PSTA_RS24230 (WP_012911328.1, 546 aa)
  L-glutamyl-tRNA(Gln) + L-glutamine + ATP + H2O = L-glutaminyl-tRNA(Gln) + L-glutamate + ADP + phosphate + H(+)
- GatB, Asp-tRNAAsn/Glu-tRNAGln amidotransferase B subunit (COG0064): PSTA_RS20760 (WP_012913124.1, 496 aa)
- GatC, Asp-tRNAAsn/Glu-tRNAGln amidotransferase C subunit (COG0721): PSTA_RS20750 (WP_012913122.1, 96 aa)
- GRS1, Glycyl-tRNA synthetase (COG0423; EC 6.1.1.14): PSTA_RS21490 (WP_044182406.1, 535 aa)
  tRNA(Gly) + glycine + ATP = glycyl-tRNA(Gly) + AMP + diphosphate
- HisS, Histidyl-tRNA synthetase (COG0124; EC 6.1.1.21): PSTA_RS10685 (WP_012911112.1, 442 aa)
  tRNA(His) + L-histidine + ATP = L-histidyl-tRNA(His) + AMP + diphosphate + H(+)
- IleS, Isoleucyl-tRNA synthetase (COG0060; EC 6.1.1.5): PSTA_RS16130 (WP_012912201.1, 1125 aa)
  tRNA(Ile) + L-isoleucine + ATP = L-isoleucyl-tRNA(Ile) + AMP + diphosphate
- LeuS, Leucyl-tRNA synthetase (COG0495; EC 6.1.1.4): PSTA_RS07935 (WP_012910561.1, 954 aa)
  tRNA(Leu) + L-leucine + ATP = L-leucyl-tRNA(Leu) + AMP + diphosphate
- LysU, Lysyl-tRNA synthetase (class II) (COG1190; EC 6.1.1.6): PSTA_RS03165 (WP_012909598.1, 528 aa)
  tRNA(Lys) + L-lysine + ATP = L-lysyl-tRNA(Lys) + AMP + diphosphate
- MetG, Methionyl-tRNA synthetase (COG0143; EC 6.1.1.10): PSTA_RS00805 (WP_012909114.1, 696 aa)
  tRNA(Met) + L-methionine + ATP = L-methionyl-tRNA(Met) + AMP + diphosphate
- PheS, Phenylalanyl-tRNA synthetase alpha subunit (COG0016; EC 6.1.1.20): PSTA_RS01900 (WP_012909334.1, 345 aa)
  tRNA(Phe) + L-phenylalanine + ATP = L-phenylalanyl-tRNA(Phe) + AMP + diphosphate + H(+)
- PheT, Phenylalanyl-tRNA synthetase beta subunit (COG0072; EC 6.1.1.20): PSTA_RS01895 (WP_012909333.1, 684 aa)
  tRNA(Phe) + L-phenylalanine + ATP = L-phenylalanyl-tRNA(Phe) + AMP + diphosphate + H(+)
- ProS, Prolyl-tRNA synthetase (COG0442; EC 6.1.1.15): PSTA_RS22980 (WP_012913566.1, 503 aa)
  tRNA(Pro) + L-proline + ATP = L-prolyl-tRNA(Pro) + AMP + diphosphate
- SerS, Seryl-tRNA synthetase (COG0172; EC 6.1.1.11): PSTA_RS11820 (WP_012911338.1, 427 aa)
  (1) tRNA(Ser) + L-serine + ATP = L-seryl-tRNA(Ser) + AMP + diphosphate + H(+). (2) tRNA(Sec) + L-serine + ATP = L-seryl-tRNA(Sec) + AMP + diphosphate + H(+)
- TrpS, Tryptophanyl-tRNA synthetase (COG0180; EC 6.1.1.2): PSTA_RS15350 (WP_012912043.1, 321 aa)
  tRNA(Trp) + L-tryptophan + ATP = L-tryptophyl-tRNA(Trp) + AMP + diphosphate + H(+)
- TyrS, Tyrosyl-tRNA synthetase (COG0162; EC 6.1.1.1): PSTA_RS10430 (WP_012911063.1, 426 aa)
  tRNA(Tyr) + L-tyrosine + ATP = L-tyrosyl-tRNA(Tyr) + AMP + diphosphate + H(+)
- ThrS, Threonyl-tRNA synthetase (COG0441; EC 6.1.1.3): PSTA_RS07320 (WP_012910436.1, 666 aa)
  tRNA(Thr) + L-threonine + ATP = L-threonyl-tRNA(Thr) + AMP + diphosphate + H(+)
- ValS, Valyl-tRNA synthetase (COG0525; EC 6.1.1.9): PSTA_RS16040 (WP_012912180.1, 1043 aa)
  tRNA(Val) + L-valine + ATP = L-valyl-tRNA(Val) + AMP + diphosphate
Not found in this genome: GlyS (COG0751), GlyQ (COG0752), LysS (COG1384), SepRS (COG2024)
